# Autophagy - other - Amyelois transitella (navel orangeworm)
KEGG pathway atra04136
Organism: Amyelois transitella (navel orangeworm) (Eukaryotes > Animals > Insects > Lepidoptera)
Projected from a reference pathway through KEGG orthologs, so not all of it need apply to this organism.
Only part of this genome's gene assignments is listed here.
Class: Cellular Processes > Transport and catabolism

Autophagy is a degradative pathway for the removal of cytoplasmic materials in eukaryotic cells, and is characterized by the formation of a double-membrane structure called the autophagosome, either in a housekeeping capacity or during stress and senescence. The process of autophagy could be divided into several stages: induction, vesicle nucleation, elongation and closure, and fusion and digestion. Most essential autophagic machineries are conserved throughout eukaryotes (see map04140 for animals and map04138 for fungi). This map is for other eukaryotes including plants and protists, where autophagy related genes (ATGs) play similar roles in the life cycle. However, autophagy has been relatively less studied in lower eukaryotes.

## Interactions and regulation (reference wiring, genes placed by orthology)
* The complex of raptor + Lst8 inhibits the complex of Atg1 + Atg101 by phosphorylation.
* The complex of raptor + Lst8 activates Tap42.
* Tap42 activates mts.
* mts inhibits the complex of Atg1 + Atg101 by dephosphorylation.
* Pi3K59F activates 1-Phosphatidyl-D-myo-inositol by phosphorylation.
* Atg5 binds Atg12.
* Atg16 binds the complex of Atg12 + Atg5.
* The complex of Atg16 + Atg12 + Atg5 indirectly activates Atg8.
* The complex of Atg16 + Atg12 + Atg5 activates Atg3.
* Atg3 activates Atg8.
* Atg7 activates Atg12 and Atg8.

## Genes
* Pi3K59F (106129706): phosphatidylinositol 3-kinase [K00914; EC 2.7.1.137]
* mts (106143417): serine/threonine-protein phosphatase 2A catalytic subunit [K04382; EC 3.1.3.16]
* raptor (106133142): regulatory associated protein of mTOR [K07204]
* Lst8 (106138317): target of rapamycin complex subunit LST8 [K08266]
* Atg1 (106141168): serine/threonine-protein kinase ULK2 [K08269; EC 2.7.11.1]
* Vps15 (106135935): phosphoinositide-3-kinase, regulatory subunit 4 [K08333; EC 2.7.11.1]
* Atg6 (106142117): beclin [K08334]
* Atg12 (106142348): ubiquitin-like protein ATG12 [K08336]
* Atg7 (106129598): ubiquitin-like modifier-activating enzyme ATG7 [K08337]
* Atg5 (106129432): autophagy-related protein 5 [K08339]
* Atg8 (106134975): GABA(A) receptor-associated protein [K08341]
* Atg3 (106132208): ubiquitin-like-conjugating enzyme ATG3 [K08343]
* Tap42 (106136072): immunoglobulin-binding protein 1 [K17606]
* Atg16 (106137675): autophagy-related protein 16-1 [K17890]
* 106130236: autophagy-related protein 2 [K17906]
* Atg9 (106130582): autophagy-related protein 9 [K17907]
* 106136739: autophagy-related protein 18 [K17908]
* Atg101 (106138309): autophagy-related protein 101 [K19730]
